EMBL GEMs Moraxella boevrei DSM 14165: Valine, leucine, and isoleucine metabolism
Organism: Moraxella boevrei DSM 14165
16 reactions and 13 genes.
The model file names no subsystems; reactions are grouped by the subsystem or pathway that their identifiers have in BiGG, VMH, KEGG or MetaCyc, so a group may be only a fragment of its pathway.

1. Dihydroxy-acid dehydratase (2,3-dihydroxy-3-methylbutanoate) (DHAD1), EC 4.2.1.9
   (R)-2,3-Dihydroxy-3-methylbutanoate => 3-Methyl-2-oxobutanoate + H2O  (cytosol)
   Genes: WP_019520090.1

2. 2-isopropylmalate synthase (IPPS), EC 2.3.3.13
   3-Methyl-2-oxobutanoate + Acetyl-CoA + H2O => 3-Carboxy-3-hydroxy-4-methylpentanoate + CoA + H+  (cytosol)
   Genes: WP_019520526.1

3. 2-isopropylmalate hydratase (IPPMIb), EC 4.2.1.33
   2-Isopropylmaleate + H2O <=> 3-Carboxy-3-hydroxy-4-methylpentanoate  (cytosol)
   Genes: WP_019518635.1 and WP_019518642.1

4. Valine transaminase (VALTA), EC 2.6.1.6
   2-Oxoglutarate + L-Valine <=> 3-Methyl-2-oxobutanoate + L-Glutamate  (cytosol)
   Genes: WP_019520514.1

5. Valine-pyruvate aminotransferase (VPAMTr), EC 2.6.1.66
   3-Methyl-2-oxobutanoate + L-Alanine => Pyruvate + L-Valine  (cytosol)
   Genes: WP_019519147.1

6. 2-aceto-2-hydroxybutanoate synthase (ACHBS), EC 2.2.1.6
   2-Oxobutanoate + H+ + Pyruvate => (S)-2-Aceto-2-hydroxybutanoate + CO2  (cytosol)
   Genes: WP_019518615.1 and WP_019518616.1

7. Ketol-acid reductoisomerase (2-Acetolactate) (KARA2), EC 1.1.1.86
   (S)-2-Aceto-2-hydroxybutanoate + H+ + NADPH <=> (R)-2,3-Dihydroxy-3-methylpentanoate + NADP+  (cytosol)
   Genes: WP_019518611.1

8. Dihydroxy-acid dehydratase (2,3-dihydroxy-3-methylpentanoate) (DHAD2), EC 4.2.1.9
   (R)-2,3-Dihydroxy-3-methylpentanoate => (S)-3-Methyl-2-oxopentanoate + H2O  (cytosol)
   Genes: WP_019520090.1

9. Isoleucine transaminase (ILETA), EC 2.6.1.42
   2-Oxoglutarate + L-Isoleucine <=> (S)-3-Methyl-2-oxopentanoate + L-Glutamate  (cytosol)
   Genes: WP_019520514.1

10. Leucine transaminase (irreversible) (LEUTAi), EC 2.6.1.67
   4-Methyl-2-oxopentanoate + L-Glutamate => 2-Oxoglutarate + L-Leucine  (cytosol)
   Genes: WP_019518516.1 or WP_019520514.1

11. Acetolactate synthase (ACLS), EC 2.2.1.6
   H+ + 2 Pyruvate => (S)-2-Acetolactate + CO2  (cytosol)
   Genes: WP_019518615.1 and WP_019518616.1

12. Ketol-acid reductoisomerase (2,3-dihydroxy-3-methylbutanoate) (KARA1), EC 1.1.1.86
   (R)-2,3-Dihydroxy-3-methylbutanoate + NADP+ <=> (S)-2-Acetolactate + H+ + NADPH  (cytosol)
   Genes: WP_019518611.1

13. 3-isopropylmalate dehydrogenase (IPMD), EC 1.1.1.85
   3-Carboxy-2-hydroxy-4-methylpentanoate + NAD+ => 3-Carboxy-4-methyl-2-oxopentanoate + H+ + NADH  (cytosol)
   Genes: WP_019518643.1

14. 2-Oxo-4-methyl-3-carboxypentanoate decarboxylation (OMCDC), EC 1.1.1.85
   3-Carboxy-4-methyl-2-oxopentanoate + H+ => 4-Methyl-2-oxopentanoate + CO2  (cytosol)
   Genes: none (spontaneous)

15. 3-isopropylmalate dehydratase (IPPMIa), EC 4.2.1.33
   3-Carboxy-2-hydroxy-4-methylpentanoate <=> 2-Isopropylmaleate + H2O  (cytosol)
   Genes: WP_019518635.1 and WP_019518642.1

16. L-threonine deaminase (THRD_L), EC 4.3.1.19
   L-Threonine => 2-Oxobutanoate + Ammonium  (cytosol)
   Genes: WP_019520510.1 or WP_019520573.1